A KEGG organism pathway
Organism: Streptococcus parasuis (Prokaryotes > Bacteria > Bacilli > Streptococcus)
Genes are placed on KEGG's reference pathway by orthology. The organism may not use every step.

## Reactions
Benzoyl phosphate => Benzoate. Benzoyl phosphate + H2O <=> Benzoate + Orthophosphate (R01421, EC 3.6.1.7). Catalysed by acylphosphatase: KQ224_03920.
Benzamide => Benzoate. Benzamide + H2O <=> Benzoate + Ammonia (R05590, EC 3.5.1.4). Catalysed by amidase: KQ224_08945.

The pathway described above: Aminobenzoate degradation - Streptococcus parasuis
KEGG pathway spab00627
Class: Metabolism > Xenobiotics biodegradation and metabolism
